L-threonine biosynthesis in Hazenella coriacea

Class: Amino-acid biosynthesis. Proteins placed by automatic annotation (unreviewed entries).

Sub-pathway: L-threonine from L-aspartate
Step 1 of 5: aspartate kinase (EC 2.7.2.4). Genes: EDD58_11127 (A0A4R3L171)
  L-aspartate + ATP = 4-phospho-L-aspartate + ADP [RHEA:23776]
Step 2 of 5: aspartate-semialdehyde dehydrogenase (EC 1.2.1.11). Genes: asd (EDD58_11126, A0A4R3L059)
  L-aspartate 4-semialdehyde + phosphate + NADP(+) = 4-phospho-L-aspartate + NADPH + H(+) [RHEA:24284]
